One subsystem of EMBL GEMs Asticcacaulis taihuensis CGMCC 1 3431, a genome-scale metabolic model of Asticcacaulis taihuensis CGMCC 1 3431: 59 reactions and 34 genes.
The model file names no subsystems; reactions are grouped by the subsystem or pathway that their identifiers have in BiGG, VMH, KEGG or MetaCyc, so a group may be only a fragment of its pathway.

1. 2  hydroxymethyl phenol transport inout via proton symport
   H+ [extracellular space] + 2 Hydroxymethyl phenol [extracellular space] <=> H+ [cytosol] + 2 Hydroxymethyl phenol [cytosol]

2. 4-hydroxy-L-threonine transport
   4-Hydroxy-L-threonine [extracellular space] <=> 4-Hydroxy-L-threonine [periplasm]
   Genes: WP_090650261.1

3. ARB Dabc
   ATP [cytosol] + H2O [cytosol] + D Arabinose [extracellular space] => ADP [cytosol] + H+ [cytosol] + Phosphate [cytosol] + D Arabinose [cytosol]

4. L asparagine reversible transport via proton symport
   L-Asparagine [extracellular space] + H+ [extracellular space] <=> L-Asparagine [cytosol] + H+ [cytosol]

5. L aspartate reversible transport via proton symport
   L-Aspartate [extracellular space] + H+ [extracellular space] <=> L-Aspartate [cytosol] + H+ [cytosol]
   Genes: WP_090642999.1

6. Cadminum transport out via antiport
   Cadmium [cytosol] + H+ [extracellular space] + Potassium [extracellular space] => H+ [cytosol] + Potassium [cytosol] + Cadmium [extracellular space]
   Genes: WP_090650845.1

7. Citrate transport in via Ni complex
   Citrate [extracellular space] + H+ [extracellular space] + Nickel [extracellular space] => Citrate [cytosol] + H+ [cytosol] + Nickel [cytosol]

8. Chromate transport out via proton antiport
   H+ [extracellular space] + Chromate [cytosol] => H+ [cytosol] + Chromate [extracellular space]
   Genes: WP_090649992.1

9. Cytosine transport in via proton symport
   Cytosine [extracellular space] + H+ [extracellular space] => Cytosine [cytosol] + H+ [cytosol]
   Genes: WP_090644417.1

10. Copper export via ATPase, EC 3.6.3.4
   ATP [cytosol] + Cu2+ [cytosol] + H2O [cytosol] => ADP [cytosol] + H+ [cytosol] + Phosphate [cytosol] + Cu2+ [extracellular space]
   Genes: WP_090643570.1 or WP_090645881.1

11. Cys Gly transport in via symport
   Cys-Gly [extracellular space] + H+ [extracellular space] => Cys-Gly [cytosol] + H+ [cytosol]

12. Cytidine transport in via proton symport
   Cytidine [extracellular space] + H+ [extracellular space] => Cytidine [cytosol] + H+ [cytosol]
   Genes: WP_090644229.1

13. Diacetyl transport out via proton antiport
   H+ [extracellular space] + Diacetyl [cytosol] => H+ [cytosol] + Diacetyl [extracellular space]

14. Dodecanoate transport via proton symport
   Dodecanoate (n-C12:0) [periplasm] + H+ [periplasm] => Dodecanoate (n-C12:0) [cytosol] + H+ [cytosol]

15. Dextrin transport in via proton symport
   H+ [extracellular space] + Dextrin [extracellular space] => H+ [cytosol] + Dextrin [cytosol]

16. 1-deoxy-d-xyluose transport
   1-deoxy-D-xylulose [extracellular space] <=> 1-deoxy-D-xylulose [periplasm]
   Genes: WP_090650261.1

17. Folate transport via proton simport
   H+ [extracellular space] + Folate [extracellular space] <=> H+ [cytosol] + Folate [cytosol]

18. D-galactonate transport via proton symport, reversible
   D-Galactonate [extracellular space] + H+ [extracellular space] <=> D-Galactonate [cytosol] + H+ [cytosol]

19. D galactose transport in via proton symport
   D-Galactose [extracellular space] + H+ [extracellular space] => D-Galactose [cytosol] + H+ [cytosol]
   Genes: WP_090650262.1

20. D-galacturonate transport via proton symport, reversible
   D-Galacturonate [extracellular space] + H+ [extracellular space] <=> D-Galacturonate [cytosol] + H+ [cytosol]
   Genes: WP_090645725.1 or WP_090646303.1

21. D-gluconate transport via proton symport, reversible
   D-Gluconate [extracellular space] + H+ [extracellular space] <=> D-Gluconate [cytosol] + H+ [cytosol]
   Genes: WP_090650634.1

22. D-glucuronate transport via proton symport, reversible
   D-Glucuronate [extracellular space] + H+ [extracellular space] <=> D-Glucuronate [cytosol] + H+ [cytosol]
   Genes: WP_090645725.1 or WP_090646303.1

23. Glucan transport via ATP transporter
   ATP [cytosol] + H2O [cytosol] + Beta-1,3/1,4-glucan (Barley, n=6, Glc beta1->3,4 Glc) [extracellular space] => ADP [cytosol] + H+ [cytosol] + Phosphate [cytosol] + Beta-1,3/1,4-glucan (Barley, n=6, Glc beta1->3,4 Glc) [cytosol]

24. Glucan transport via ATP transporter
   ATP [cytosol] + H2O [cytosol] + Beta-1,3/1,4-glucan (Barley, n=4, Glc beta1->3,4 Glc) [extracellular space] => ADP [cytosol] + H+ [cytosol] + Phosphate [cytosol] + Beta-1,3/1,4-glucan (Barley, n=4, Glc beta1->3,4 Glc) [cytosol]

25. L glutamate transport via proton symport  reversible
   L-Glutamate [extracellular space] + H+ [extracellular space] <=> L-Glutamate [cytosol] + H+ [cytosol]
   Genes: WP_090642999.1 or WP_090643796.1

26. Na+/glutamate symport
   L-Glutamate [extracellular space] + Sodium [extracellular space] => L-Glutamate [cytosol] + Sodium [cytosol]
   Genes: WP_090642999.1 or WP_090643796.1

27. Hexadecanoate transport via proton symport
   H+ [periplasm] + Hexadecanoate (n-C16:0) [periplasm] => H+ [cytosol] + Hexadecanoate (n-C16:0) [cytosol]
   Genes: WP_090650755.1

28. Mercury transport
   Hg2+ [extracellular space] <=> Hg2+ [cytosol]

29. Inositol transport in via proton symport
   H+ [extracellular space] + Myo-Inositol [extracellular space] <=> H+ [cytosol] + Myo-Inositol [cytosol]

30. Potassium ABC transporter, EC 3.6.3.12
   ATP [cytosol] + H2O [cytosol] + Potassium [extracellular space] => ADP [cytosol] + H+ [cytosol] + Potassium [cytosol] + Phosphate [cytosol]
   Genes: WP_090643541.1 and WP_090643543.1 and WP_090645974.1

31. Lactose transport via ABC system (import)
   ATP [cytosol] + H2O [cytosol] + Lactose [extracellular space] => ADP [cytosol] + H+ [cytosol] + Lactose [cytosol] + Phosphate [cytosol]
   Genes: WP_090647451.1 and WP_090647453.1 and WP_090648237.1

32. Laminoribiose transport via ABC-transporter
   ATP [cytosol] + H2O [cytosol] + Laminaribiose [extracellular space] => ADP [cytosol] + H+ [cytosol] + Phosphate [cytosol] + Laminaribiose [cytosol]

33. MALTHPabc
   ATP [cytosol] + H2O [cytosol] + Maltoheptaose [extracellular space] => ADP [cytosol] + H+ [cytosol] + Maltoheptaose [cytosol] + Phosphate [cytosol]

34. Malate transport via diffusion (periplasm to cytosol)
   H+ [periplasm] + L-Malate [periplasm] <=> H+ [cytosol] + L-Malate [cytosol]

35. Mannotetraose transport via ABC transporter
   ATP [cytosol] + H2O [cytosol] + Mannotetraose [extracellular space] => ADP [cytosol] + H+ [cytosol] + Phosphate [cytosol] + Mannotetraose [cytosol]

36. Magnesium transport in/out via permease (no H+)
   Magnesium [extracellular space] => Magnesium [cytosol]
   Genes: WP_090644624.1 or WP_090650531.1

37. Manganese transport in via proton symport
   H+ [extracellular space] + Mn2+ [extracellular space] => H+ [cytosol] + Mn2+ [cytosol]
   Genes: WP_090648378.1

38. Sodium proton antiporter (H:NA is 2)
   Sodium [cytosol] + 2 H+ [extracellular space] => 2 H+ [cytosol] + Sodium [extracellular space]
   Genes: WP_090648320.1

39. Nitrate transport in via proton symport
   H+ [extracellular space] + Nitrate [extracellular space] => H+ [cytosol] + Nitrate [cytosol]
   Genes: WP_090647729.1

40. O-antigen unit (O5) translocase
   H+ [periplasm] + Undecaprenyl diphosphate galactose-rhamnose-mannose-abequose-acetyl [cytosol] => H+ [cytosol] + Undecaprenyl diphosphate galactose-rhamnose-mannose-abequose-acetyl [periplasm]

41. O-antigen unit (O5) translocase
   Undecaprenyl diphosphate galactose-rhamnose-mannose-abequose-acetyl [periplasm] => Undecaprenyl diphosphate galactose-rhamnose-mannose-abequose-acetyl [extracellular space]

42. Octadecanoate transport via proton symport
   H+ [periplasm] + Octadecanoate (n-C18:0) [periplasm] => H+ [cytosol] + Octadecanoate (n-C18:0) [cytosol]

43. Octadecenoate transport via proton symport
   H+ [periplasm] + Octadecenoate (n-C18:1) [periplasm] => H+ [cytosol] + Octadecenoate (n-C18:1) [cytosol]

44. Phosphate transport via ABC system, EC 3.6.3.27
   ATP [cytosol] + H2O [cytosol] + Phosphate [extracellular space] => ADP [cytosol] + H+ [cytosol] + 2 Phosphate [cytosol]
   Genes: WP_090649495.1 or (WP_090649486.1 and WP_090649489.1 and WP_090649492.1 and WP_090649495.1)

45. O Phospho L serine transport in via proton symport
   H+ [extracellular space] + O-Phospho-L-serine [extracellular space] <=> H+ [cytosol] + O-Phospho-L-serine [cytosol]

46. SKMt2
   H+ [extracellular space] + Shikimate [extracellular space] <=> H+ [cytosol] + Shikimate [cytosol]
   Genes: WP_090644862.1

47. Sulfate transport in via proton symport
   H+ [extracellular space] + Sulfate [extracellular space] => H+ [cytosol] + Sulfate [cytosol]
   Genes: WP_090643353.1

48. Spermidine transport via ABC system, EC 3.6.3.31
   ATP [cytosol] + H2O [cytosol] + Spermidine [extracellular space] => ADP [cytosol] + H+ [cytosol] + Phosphate [cytosol] + Spermidine [cytosol]

49. Sulfur diffusion
   Sulfur [extracellular space] <=> Sulfur [cytosol]
   Genes: none (spontaneous)

50. Thymidine transport in via proton symport
   H+ [extracellular space] + Thymidine [extracellular space] => H+ [cytosol] + Thymidine [cytosol]
   Genes: WP_090644229.1

51. Urate permease
   H+ [extracellular space] + Urate [extracellular space] <=> H+ [cytosol] + Urate [cytosol]

52. Xylotriose ABC transport
   ATP [cytosol] + H2O [cytosol] + Xylotriose [extracellular space] => ADP [cytosol] + H+ [cytosol] + Phosphate [cytosol] + Xylotriose [cytosol]

53. Oligo-xylan ABC transport
   ATP [cytosol] + H2O [cytosol] + Xylan (4 backbone units, 1 glcur side chain) [extracellular space] => ADP [cytosol] + H+ [cytosol] + Phosphate [cytosol] + Xylan (4 backbone units, 1 glcur side chain) [cytosol]

54. Xylobiose ABC transport
   ATP [cytosol] + H2O [cytosol] + Xylobiose [extracellular space] => ADP [cytosol] + H+ [cytosol] + Phosphate [cytosol] + Xylobiose [cytosol]

55. D-xylose transport in via proton symport
   H+ [extracellular space] + D-Xylose [extracellular space] => H+ [cytosol] + D-Xylose [cytosol]
   Genes: WP_090650283.1

56. Calcium transport inout via proton antiporter
   Calcium [cytosol] + H+ [extracellular space] <=> H+ [cytosol] + Calcium [extracellular space]
   Genes: WP_090650791.1

57. Citrate transport in via Ca complex
   Calcium [extracellular space] + Citrate [extracellular space] + H+ [extracellular space] => Calcium [cytosol] + Citrate [cytosol] + H+ [cytosol]
   Genes: WP_090650720.1

58. Citrate transport in via Zn complex
   Citrate [extracellular space] + H+ [extracellular space] + Zinc [extracellular space] => Citrate [cytosol] + H+ [cytosol] + Zinc [cytosol]

59. Zinc transport out via antiport
   Zinc [cytosol] + H+ [extracellular space] + Potassium [extracellular space] => H+ [cytosol] + Potassium [cytosol] + Zinc [extracellular space]
   Genes: WP_090650845.1

Genes: WP_090650261.1, WP_090642999.1, WP_090650791.1, WP_090650845.1, WP_090650720.1, WP_090649992.1, WP_090644417.1, WP_090643570.1, WP_090645881.1, WP_090644229.1, WP_090650262.1, WP_090645725.1, WP_090646303.1, WP_090650634.1, WP_090643796.1, WP_090650755.1, WP_090643541.1, WP_090643543.1, WP_090645974.1, WP_090647451.1, WP_090647453.1, WP_090648237.1, WP_090644624.1, WP_090650531.1, WP_090648378.1, WP_090648320.1, WP_090647729.1, WP_090649495.1, WP_090649486.1, WP_090649489.1, WP_090649492.1, WP_090644862.1, WP_090643353.1, WP_090650283.1

Subsystem: Transport